Organism: Roseivivax jejudonensis. Proteins placed by automatic annotation (unreviewed entries).

Member: phosphatidylglycerol--prolipoprotein diacylglyceryl transferase (EC 2.5.1.145). Genes: lgt (ROJ8625_00431, A0A1X6Y905)
  L-cysteinyl-[prolipoprotein] + a 1,2-diacyl-sn-glycero-3-phospho-(1'-sn-glycerol) = an S-1,2-diacyl-sn-glyceryl-L-cysteinyl-[prolipoprotein] + sn-glycerol 1-phosphate + H(+) [RHEA:56712]

Pathway: lipoprotein biosynthesis (diacylglyceryl transfer) (protein modification) in Roseivivax jejudonensis.
